Organism: Aspergillus sergii. Proteins placed by automatic annotation (unreviewed entries).

Sub-pathway: myo-inositol from D-glucose 6-phosphate
Step 1 of 2: inositol-3-phosphate synthase (EC 5.5.1.4). Genes: BDV39DRAFT_202602 (A0A5N6XAZ8)
  D-glucose 6-phosphate = 1D-myo-inositol 3-phosphate [RHEA:10716]
Step 2 of 2: inositol-phosphate phosphatase (EC 3.1.3.25). Genes: BDV39DRAFT_151271 (A0A5N6WPC4), BDV39DRAFT_178498 (A0A5N6WXX8)
  a myo-inositol phosphate + H2O = myo-inositol + phosphate [RHEA:24056]

Pathway: myo-inositol biosynthesis (polyol metabolism) in Aspergillus sergii.
